S-adenosyl-L-methionine biosynthesis in Paenibacillus thalictri

Class: Amino-acid biosynthesis. Proteins placed by automatic annotation (unreviewed entries).

Sub-pathway: S-adenosyl-L-methionine from L-methionine
Step 1 of 1: methionine adenosyltransferase (EC 2.5.1.6). Genes: metK (EYB31_27535, A0A4Q9DIA4)
  L-methionine + ATP + H2O = S-adenosyl-L-methionine + phosphate + diphosphate [RHEA:21080]
